MapMan bin: Protein translocation > nucleus > nucleocytoplasmic transport
Species: Musa acuminata
Database: MapMan bin assignment (PLAZA 5.0)
Identifier: 23.5.1
Parent bin: Protein translocation > nucleus
Child terms with annotated genes: Protein translocation > nucleus > nucleocytoplasmic transport > nuclear pore complex (NPC) (37); Protein translocation > nucleus > nucleocytoplasmic transport > cargo receptor activities (38); Protein translocation > nucleus > nucleocytoplasmic transport > GTPase (Ran) (9); Protein translocation > nucleus > nucleocytoplasmic transport > Ran-activating protein (Ran-GAP) (2); Protein translocation > nucleus > nucleocytoplasmic transport > Ran-activation accessory protein (RanBP1) (5); Protein translocation > nucleus > nucleocytoplasmic transport > RanGDP-specific nuclear import factor (NTF2) (7)

Protein translocation > nucleus > nucleocytoplasmic transport > nuclear pore complex (NPC) (37):
Ma01_g08130, Ma01_g10300, Ma01_g15670, Ma02_g03790, Ma02_g06220, Ma02_g08240, Ma02_g10660, Ma03_g07120, Ma03_g13200, Ma03_g20420, Ma03_g25810, Ma03_g26850, Ma04_g08310, Ma04_g15470, Ma04_g16080, Ma04_g37900, Ma04_g38990, Ma05_g04150, Ma05_g05560, Ma05_g07420, Ma06_g16300, Ma06_g18460, Ma06_g22680, Ma06_g32040, Ma06_g32070,
Ma06_g36930, Ma07_g01360, Ma07_g09950, Ma08_g02120, Ma08_g26840, Ma09_g13540, Ma09_g13950, Ma10_g05720, Ma10_g23170, Ma11_g00940, Ma11_g16770, Ma11_g20620

Protein translocation > nucleus > nucleocytoplasmic transport > cargo receptor activities (38):
Ma01_g08260, Ma01_g19080, Ma01_g19360, Ma01_g23270, Ma02_g07990, Ma02_g21630, Ma03_g03130, Ma03_g10220, Ma03_g19350, Ma03_g20350, Ma03_g25410, Ma03_g25720, Ma03_g26410, Ma04_g15920, Ma04_g17750, Ma04_g18710, Ma05_g14770, Ma05_g29460, Ma05_g29580, Ma05_g30000, Ma05_g30450, Ma06_g06010, Ma06_g08250, Ma06_g13090, Ma06_g29630,
Ma07_g24030, Ma08_g01740, Ma08_g06370, Ma08_g22990, Ma08_g33540, Ma08_g34520, Ma09_g07130, Ma09_g16820, Ma10_g05230, Ma10_g13340, Ma10_g17580, Ma10_g23060, Ma11_g14970

Protein translocation > nucleus > nucleocytoplasmic transport > GTPase (Ran) (9):
Ma01_g08080, Ma06_g03260, Ma05_g05900, Ma04_g25100, Ma01_g05360, Ma05_g09580, Ma04_g00740, Ma01_g21940, Ma06_g03220

Protein translocation > nucleus > nucleocytoplasmic transport > Ran-activating protein (Ran-GAP) (2):
Ma08_g13590 Ma11_g01580

Protein translocation > nucleus > nucleocytoplasmic transport > Ran-activation accessory protein (RanBP1) (5):
Ma11_g08020, Ma09_g04430, Ma10_g07260, Ma07_g23900, Ma11_g18100

Protein translocation > nucleus > nucleocytoplasmic transport > RanGDP-specific nuclear import factor (NTF2) (7):
Ma06_g21940, Ma09_g11430, Ma09_g01280, Ma06_g25210, Ma10_g11960, Ma06_g07670, Ma09_g29880
